Organism: Arenimonas donghaensis DSM 18148 = HO3-R19. Proteins placed by automatic annotation (unreviewed entries).

Sub-pathway: S-adenosylmethioninamine from S-adenosyl-L-methionine
Step 1 of 1: adenosylmethionine decarboxylase (EC 4.1.1.50). Genes: speD (N788_11855, A0A087MJ81)
  S-adenosyl-L-methionine + H(+) = S-adenosyl 3-(methylsulfanyl)propylamine + CO2 [RHEA:15981]

Pathway: S-adenosylmethioninamine biosynthesis (amine and polyamine biosynthesis) in Arenimonas donghaensis DSM 18148 = HO3-R19.
